One subsystem of EMBL GEMs Bacillus coahuilensis m4 4, a genome-scale metabolic model of Bacillus coahuilensis m4 4: 7 reactions and 8 genes.
The model file names no subsystems; reactions are grouped by the subsystem or pathway that their identifiers have in BiGG, VMH, KEGG or MetaCyc, so a group may be only a fragment of its pathway.

- NADP+ + D-Serine ⇌ 2-Aminomalonate semialdehyde + H+ + NADPH in the cytosol. D-serine dehydrogenase, encoded by WP_010170999.1.
- NADP+ + L-Serine ⇌ 2-Aminomalonate semialdehyde + H+ + NADPH in the cytosol. L-serine dehydrogenase (EC 1.1.1.276), encoded by WP_010170999.1 or WP_010173752.1.
- ATP + (R)-Glycerate → D-Glycerate 2-phosphate + ADP + H+ in the cytosol. Glycerate kinase (EC 2.7.1.31), no gene assigned.
- H2O + O-Phospho-L-serine → Phosphate + L-Serine in the cytosol. Phosphoserine phosphatase (L-serine) (EC 3.1.3.3), encoded by WP_029326676.1.
- L-Serine + 5,6,7,8-Tetrahydrofolate ⇌ Glycine + H2O + 5,10-Methylenetetrahydrofolate in the cytosol. Glycine hydroxymethyltransferase, reversible (EC 2.1.2.1), encoded by WP_010175593.1.
- Acetyl-CoA + Glycine ⇌ L-2-Amino-3-oxobutanoate + CoA in the cytosol. Glycine C-acetyltransferase (EC 2.3.1.37), encoded by WP_010170291.1 or WP_010171072.1.
- L-Serine → Ammonium + Pyruvate in the cytosol. L-serine deaminase (EC 4.3.1.19), encoded by WP_010172384.1 and WP_010172386.1.

Genes: WP_010170999.1, WP_010175593.1, WP_010170291.1, WP_010171072.1, WP_010173752.1, WP_029326676.1, WP_010172384.1, WP_010172386.1

Subsystem: Glycine and Serine Metabolism